A KEGG organism pathway
Organism: Deinococcus radiodurans (Prokaryotes > Bacteria > Deinococcota > Deinococcus)
Derived from the reference map by orthology, which does not show that the pathway is active here.

Reaction sequence 1
Step 1: GTP => (8S)-3',8-Cyclo-7,8-dihydroguanosine 5'-triphosphate. GTP + S-Adenosyl-L-methionine + Reduced acceptor <=> (8S)-3',8-Cyclo-7,8-dihydroguanosine 5'-triphosphate + 5'-Deoxyadenosine + L-Methionine + Acceptor (R09394, EC 4.1.99.22). Catalysed by GTP 3',8-cyclase: moaA (DR_0266).
Step 2: (8S)-3',8-Cyclo-7,8-dihydroguanosine 5'-triphosphate => Precursor Z. (8S)-3',8-Cyclo-7,8-dihydroguanosine 5'-triphosphate + H2O <=> Precursor Z + Diphosphate (R11372, EC 4.6.1.17). Catalysed by cyclic pyranopterin monophosphate synthase: moaC (DR_2571).
Step 3: Precursor Z => Molybdopterin. Precursor Z + 2 Thiocarboxy-[sulfur-carrier protein] <=> Molybdopterin + 2 Sulfur-carrier protein (R09395, EC 2.8.1.12). Catalysed by MoaE-MoaD fusion protein: DR_2607.
Step 4: Molybdopterin => Adenylated molybdopterin. ATP + Molybdopterin <=> Diphosphate + Adenylated molybdopterin (R09726, EC 2.7.7.75). Catalysed by molybdopterin adenylyltransferase: DR_1292.
Step 5: Adenylated molybdopterin => Molybdoenzyme molybdenum cofactor. Adenylated molybdopterin + Molybdate <=> Molybdoenzyme molybdenum cofactor + AMP + H2O (R09735, EC 2.10.1.1). Catalysed by molybdopterin molybdotransferase: DR_0076.

Reaction sequence 2 (genes listed for only part of it)
Step 1: GTP => Formamidopyrimidine nucleoside triphosphate. GTP + H2O <=> Formamidopyrimidine nucleoside triphosphate (R00428, EC 3.5.4.16). Catalysed by GTP cyclohydrolase IA: folE (DR_0036).
Step 2: Formamidopyrimidine nucleoside triphosphate => 2,5-Diaminopyrimidine nucleoside triphosphate. Formamidopyrimidine nucleoside triphosphate + H2O <=> 2,5-Diaminopyrimidine nucleoside triphosphate + Formate (R05046, EC 3.5.4.16). Catalysed by GTP cyclohydrolase IA: folE.
Step 3: 2,5-Diaminopyrimidine nucleoside triphosphate <=> 2,5-Diamino-6-(5'-triphosphoryl-3',4'-trihydroxy-2'-oxopentyl)-amino-4-oxopyrimidine (R05048, EC 3.5.4.16). Catalysed by GTP cyclohydrolase IA: folE.
Step 4: 2,5-Diamino-6-(5'-triphosphoryl-3',4'-trihydroxy-2'-oxopentyl)-amino-4-oxopyrimidine => 7,8-Dihydroneopterin 3'-triphosphate. 7,8-Dihydroneopterin 3'-triphosphate + H2O <=> 2,5-Diamino-6-(5'-triphosphoryl-3',4'-trihydroxy-2'-oxopentyl)-amino-4-oxopyrimidine (R04639, EC 3.5.4.16). Catalysed by GTP cyclohydrolase IA: folE.
Step 5: 7,8-Dihydroneopterin 3'-triphosphate => Dihydroneopterin phosphate. Reaction R04638. No gene is listed for this step.
Step 6: Dihydroneopterin phosphate => 7,8-Dihydroneopterin. Reaction R04621. No gene is listed for this step.
Step 7: 7,8-Dihydroneopterin => 6-(Hydroxymethyl)-7,8-dihydropterin. 7,8-Dihydroneopterin <=> Glycolaldehyde + 6-(Hydroxymethyl)-7,8-dihydropterin (R03504, EC 4.1.2.25). Catalysed by 7,8-dihydroneopterin aldolase/epimerase/oxygenase: DR_0169.
Step 8: 6-(Hydroxymethyl)-7,8-dihydropterin => 6-Hydroxymethyl-7,8-dihydropterin diphosphate. ATP + 6-(Hydroxymethyl)-7,8-dihydropterin <=> AMP + 6-Hydroxymethyl-7,8-dihydropterin diphosphate (R03503, EC 2.7.6.3). Catalysed by 2-amino-4-hydroxy-6-hydroxymethyldihydropteridine diphosphokinase: DR_0170.
Step 9: From the product of step 7: 6-(Hydroxymethyl)-7,8-dihydropterin => Dihydropteroate. 6-(Hydroxymethyl)-7,8-dihydropterin + 4-Aminobenzoate <=> Dihydropteroate + H2O (R03066, EC 2.5.1.15). Catalysed by dihydropteroate synthase: DR_0168.
Step 10: From the product of step 8: 6-Hydroxymethyl-7,8-dihydropterin diphosphate => Dihydropteroate. 6-Hydroxymethyl-7,8-dihydropterin diphosphate + 4-Aminobenzoate <=> Diphosphate + Dihydropteroate (R03067, EC 2.5.1.15). Catalysed by dihydropteroate synthase: DR_0168.
Step 11: Dihydropteroate => Dihydrofolate. ATP + Dihydropteroate + L-Glutamate <=> ADP + Orthophosphate + Dihydrofolate (R02237, EC 6.3.2.12, 6.3.2.17). Catalysed by dihydrofolate synthase / folylpolyglutamate synthase: folC (DR_2575), DR_0340.
Step 12: Dihydrofolate <=> Tetrahydrofolate. Tetrahydrofolate + NAD+ <=> Dihydrofolate + NADH + H+ (R00936, EC 1.5.1.3). Catalysed by dihydrofolate reductase: DR_2632. Alternatively: Tetrahydrofolate + NADP+ <=> Dihydrofolate + NADPH + H+ (R00939, EC 1.5.1.3). Catalysed by dihydrofolate reductase: DR_2632.

Further reactions
* GTP => 2,5-Diamino-6-(5-phospho-D-ribosylamino)pyrimidin-4(3H)-one. GTP + 4 H2O <=> Formate + 2,5-Diamino-6-(5-phospho-D-ribosylamino)pyrimidin-4(3H)-one + 2 Orthophosphate (R00425, EC 3.5.4.25). Catalysed by 3,4-dihydroxy 2-butanone 4-phosphate synthase / GTP cyclohydrolase II: DR_0155.
* 7,8-Dihydroneopterin => 7,8-Dihydroxanthopterin. 7,8-Dihydroneopterin + Oxygen <=> 7,8-Dihydroxanthopterin + Formate + Glycolaldehyde (R11037, EC 1.13.11.81). Catalysed by 7,8-dihydroneopterin aldolase/epimerase/oxygenase: DR_0169.
* 7,8-Dihydroneopterin <=> 7,8-Dihydromonapterin (R11073, EC 5.1.99.8). Catalysed by 7,8-dihydroneopterin aldolase/epimerase/oxygenase: DR_0169.
* Dihydrofolate <=> Folate. Dihydrofolate + NAD+ <=> Folate + NADH + H+ (R02235, EC 1.5.1.3). Catalysed by dihydrofolate reductase: DR_2632.
* Folate => Tetrahydrofolate. Tetrahydrofolate + 2 NAD+ <=> Folate + 2 NADH + 2 H+ (R00937, EC 1.5.1.3). Catalysed by dihydrofolate reductase: DR_2632.
* Tetrahydrofolate <=> THF-L-glutamate. ATP + Tetrahydrofolate + L-Glutamate <=> ADP + Orthophosphate + THF-L-glutamate (R00942, EC 6.3.2.17). Catalysed by dihydrofolate synthase / folylpolyglutamate synthase: folC, DR_0340.
* Folate => Tetrahydrofolate. Tetrahydrofolate + 2 NADP+ <=> Folate + 2 NADPH + 2 H+ (R00940, EC 1.5.1.3). Catalysed by dihydrofolate reductase: DR_2632.
* Dihydrofolate <=> Folate. Dihydrofolate + NADP+ <=> Folate + NADPH + H+ (R02236, EC 1.5.1.3). Catalysed by dihydrofolate reductase: DR_2632.
* 7,8-Dihydrobiopterin => Tetrahydrobiopterin. Tetrahydrobiopterin + NADP+ <=> 7,8-Dihydrobiopterin + NADPH + H+ (R11765, EC 1.5.1.3). Catalysed by dihydrofolate reductase: DR_2632.
* Molybdoenzyme molybdenum cofactor => Guanylyl molybdenum cofactor. Molybdoenzyme molybdenum cofactor + GTP <=> Guanylyl molybdenum cofactor + Diphosphate (R11581, EC 2.7.7.77). Catalysed by molybdenum cofactor guanylyltransferase: DR_0645.
* Molybdoenzyme molybdenum cofactor => Cytidylyl molybdenum cofactor. Molybdoenzyme molybdenum cofactor + CTP <=> Cytidylyl molybdenum cofactor + Diphosphate (R11582, EC 2.7.7.76). Catalysed by molybdenum cofactor cytidylyltransferase: DR_A0004.
* THF-polyglutamate <=> THF-polyglutamate. ATP + THF-polyglutamate(n) + L-Glutamate <=> ADP + Orthophosphate + THF-polyglutamate(n+1) (R04241, EC 6.3.2.17). Catalysed by dihydrofolate synthase / folylpolyglutamate synthase: folC, DR_0340.

Compounds on the reference map, across all species
GTP; Tetrahydrofolate; 5-Phospho-alpha-D-ribose 1-diphosphate; 4-Hydroxybenzoate; Chorismate; Glycolaldehyde; Dihydrobiopterin; Tetrahydrobiopterin; Dihydrofolate; Folate; 4-Aminobenzoate; Sepiapterin; Dihydropteroate; 5,6,7,8-Tetrahydromethanopterin; 6-(Hydroxymethyl)-7,8-dihydropterin; 2,5-Diamino-6-(5-phospho-D-ribosylamino)pyrimidin-4(3H)-one; Pyrimidodiazepine; 7,8-Dihydrobiopterin; THF-polyglutamate; 6-Pyruvoyltetrahydropterin; 6-Lactoyl-5,6,7,8-tetrahydropterin; 6-Hydroxymethyl-7,8-dihydropterin diphosphate; 7,8-Dihydroneopterin; 7,8-Dihydroneopterin 3'-triphosphate; Formamidopyrimidine nucleoside triphosphate; 2,5-Diaminopyrimidine nucleoside triphosphate; Molybdopterin; Dihydroneopterin phosphate; Neopterin; 7,8-Dihydromethanopterin; 2,5-Diamino-6-(5'-triphosphoryl-3',4'-trihydroxy-2'-oxopentyl)-amino-4-oxopyrimidine; Biopterin; THF-L-glutamate; 4-Amino-4-deoxychorismate; 4a-Hydroxytetrahydrobiopterin; 7-Cyano-7-carbaguanine; 7-Aminomethyl-7-carbaguanine; Molybdoenzyme molybdenum cofactor; Precursor Z; Tetrahydrosarcinapterin; Adenylated molybdopterin; Guanylyl molybdenum cofactor; 6-Carboxy-5,6,7,8-tetrahydropterin; 7-Carboxy-7-carbaguanine; L-threo-Tetrahydrobiopterin; 4-(beta-D-Ribofuranosyl)aniline 5'-phosphate; N-[(7,8-Dihydropterin-6-yl)methyl]-4-(beta-D-ribofuranosyl)aniline 5'-phosphate; 7,8-Dihydroneopterin 2'-phosphate; 7,8-Dihydroneopterin 2',3'-cyclic phosphate; 5,6,7,8-Tetrahydromonapterin; 7,8-Dihydromonapterin; 7,8-Dihydroxanthopterin; 7,8-Dihydromonapterin 3'-triphosphate; 4-(beta-D-Ribofuranosyl)phenol 5'-phosphate; (8S)-3',8-Cyclo-7,8-dihydroguanosine 5'-triphosphate; Cytidylyl molybdenum cofactor; Thio-molybdenum cofactor; 6-(1'-Hydroxy-2'-oxopropyl)-tetrahydropterin

Name of this pathway: Folate biosynthesis - Deinococcus radiodurans
KEGG pathway dra00790
Class: Metabolism > Metabolism of cofactors and vitamins

Modules complete in this genome
* Molybdenum cofactor biosynthesis, GTP => molybdenum cofactor (M00880)

Related pathways
* Purine metabolism; Benzoate degradation; Phenylalanine, tyrosine and tryptophan biosynthesis; One carbon pool by folate; Methane metabolism
